Chloroalkane and chloroalkene degradation - Dermatobacter hominis
KEGG pathway dhi00625
Organism: Dermatobacter hominis (Prokaryotes > Bacteria > Actinomycetota > Dermatobacter)
Projected from a reference pathway through KEGG orthologs, so not all of it need apply to this organism.
Class: Metabolism > Xenobiotics biodegradation and metabolism

Reactions:
  1,2-Dichloroethane => 2-Chloroethanol. 1,2-Dichloroethane + H2O <=> 2-Chloroethanol + Hydrochloric acid (R05284, EC 3.8.1.5). Catalysed by haloalkane dehalogenase: LH044_03340.
  Chloroacetaldehyde => Chloroacetic acid. Chloroacetaldehyde + NAD+ + H2O <=> Chloroacetic acid + NADH + H+ (R05286, EC 1.2.1.3). Catalysed by aldehyde dehydrogenase (NAD+): LH044_03595, LH044_07625, LH044_10410, LH044_18855.
  Chloroacetic acid => Glycolate. Chloroacetic acid + H2O <=> Glycolate + Hydrochloric acid (R05287, EC 3.8.1.2). Catalysed by 2-haloacid dehalogenase: LH044_00395.
  trans-1,3-Dichloropropene => trans-3-Chloro-2-propene-1-ol. trans-1,3-Dichloropropene + H2O <=> trans-3-Chloro-2-propene-1-ol + Hydrochloric acid (R05367, EC 3.8.1.5). Catalysed by haloalkane dehalogenase: LH044_03340.
  trans-3-Chloro-2-propene-1-ol => trans-3-Chloroallyl aldehyde. trans-3-Chloro-2-propene-1-ol + NAD+ <=> trans-3-Chloroallyl aldehyde + NADH + H+ (R05233, EC 1.1.1.1). Catalysed by S-(hydroxymethyl)glutathione dehydrogenase / alcohol dehydrogenase: LH044_09605.
  trans-3-Chloroallyl aldehyde => trans-3-Chloroacrylic acid. trans-3-Chloroallyl aldehyde + H2O <=> trans-3-Chloroacrylic acid + 2 H+ (R05237, EC 1.2.1.3). Catalysed by aldehyde dehydrogenase (NAD+): LH044_03595, LH044_07625, LH044_10410, LH044_18855.
  cis-1,3-Dichloropropene => cis-3-Chloro-2-propene-1-ol. cis-1,3-Dichloropropene + H2O <=> cis-3-Chloro-2-propene-1-ol + Hydrochloric acid (R05368, EC 3.8.1.5). Catalysed by haloalkane dehalogenase: LH044_03340.
  cis-3-Chloro-2-propene-1-ol => cis-3-Chloroallyl aldehyde. cis-3-Chloro-2-propene-1-ol + NAD+ <=> cis-3-Chloroallyl aldehyde + NADH + H+ (R05234, EC 1.1.1.1). Catalysed by S-(hydroxymethyl)glutathione dehydrogenase / alcohol dehydrogenase: LH044_09605.
  cis-3-Chloroallyl aldehyde => cis-3-Chloroacrylic acid. cis-3-Chloroallyl aldehyde + H2O <=> cis-3-Chloroacrylic acid + 2 H+ (R05238, EC 1.2.1.3). Catalysed by aldehyde dehydrogenase (NAD+): LH044_03595, LH044_07625, LH044_10410, LH044_18855.
  Acetylene => Acetaldehyde. Acetaldehyde <=> Acetylene + H2O (R05380, EC 4.2.1.112). Catalysed by acetylene hydratase: LH044_17625.

Compounds on the reference map, across all species:
CO2; Acetyl-CoA; Glyoxylate; Formate; Formaldehyde; Acetaldehyde; Glycolate; Oxalate; 3-Oxopropanoate; CO; Ethylene glycol; Acetylene; Dichloromethane; Ethylene; Ethylene oxide; trans-1,3-Dichloropropene; cis-1,3-Dichloropropene; trans-3-Chloro-2-propene-1-ol; cis-3-Chloro-2-propene-1-ol; trans-3-Chloroallyl aldehyde; trans-3-Chloroacrylic acid; cis-3-Chloroacrylic acid; 1,2-Dichloroethane; 2-Chloroethanol; Chloroacetaldehyde; Chloroacetic acid; Tetrachloroethene; Trichloroethene; trans-1,2-Dichloroethene; cis-1,2-Dichloroethene; Vinyl chloride; Trichloroethanol; TCE epoxide; Dichloroacetate; Trichloroacetate; Chloral; cis-3-Chloroallyl aldehyde; 1,1,1-Trichloroethane; 1,1-Dichloroethane; Chloroethane; Chloroethylene oxide; 2-Hydroxyethyl-CoM; 2-Chloro-2-hydroxyethyl-CoM

Related pathways:
  Pyruvate metabolism; Glyoxylate and dicarboxylate metabolism; Methane metabolism
